LPS O-antigen biosynthesis in Duffyella gerundensis

Class: Bacterial outer membrane biogenesis. Proteins placed by automatic annotation (unreviewed entries).

Member: UDP-N-acetylglucosamine--undecaprenyl-phosphate N-acetylglucosaminephosphotransferase (EC 2.7.8.33). Genes: wecA (EM595_3336, A0A0U5L6Q1)
  di-trans,octa-cis-undecaprenyl phosphate + UDP-N-acetyl-alpha-D-glucosamine = N-acetyl-alpha-D-glucosaminyl-di-trans,octa-cis-undecaprenyl diphosphate + UMP [RHEA:28090]
